Organism: Tepidiphilus thermophilus. Proteins placed by automatic annotation (unreviewed entries).

Sub-pathway: L-histidine from 5-phospho-alpha-D-ribose 1-diphosphate
Step 1 of 9: ATP phosphoribosyltransferase (EC 2.4.2.17). Genes: hisG (Ga0061068_101169, A0A0K6IPE8)
  1-(5-phospho-beta-D-ribosyl)-ATP + diphosphate = 5-phospho-alpha-D-ribose 1-diphosphate + ATP [RHEA:18473]
Step 2 of 9: phosphoribosyl-ATP diphosphatase (EC 3.6.1.31). Genes: hisE (Ga0061068_101179, A0A0K6IPJ4)
  1-(5-phospho-beta-D-ribosyl)-ATP + H2O = 1-(5-phospho-beta-D-ribosyl)-5'-AMP + diphosphate + H(+) [RHEA:22828]
Step 3 of 9: phosphoribosyl-AMP cyclohydrolase (EC 3.5.4.19); phosphoribosyl-ATP diphosphatase (EC 3.6.1.31). Genes: hisI (Ga0061068_101178, A0A0K6IPI7)
  1-(5-phospho-beta-D-ribosyl)-5'-AMP + H2O = 1-(5-phospho-beta-D-ribosyl)-5-[(5-phospho-beta-D-ribosylamino)methylideneamino]imidazole-4-carboxamide [RHEA:20049]
  1-(5-phospho-beta-D-ribosyl)-ATP + H2O = 1-(5-phospho-beta-D-ribosyl)-5'-AMP + diphosphate + H(+) [RHEA:22828]
Step 4 of 9: 1-(5-phosphoribosyl)-5-[(5-phosphoribosylamino)methylideneamino]imidazole-4-carboxamide isomerase (EC 5.3.1.16). Genes: hisA (Ga0061068_101176, A0A0K6IPI2)
  1-(5-phospho-beta-D-ribosyl)-5-[(5-phospho-beta-D-ribosylamino)methylideneamino]imidazole-4-carboxamide = 5-[(5-phospho-1-deoxy-D-ribulos-1-ylimino)methylamino]-1-(5-phospho-beta-D-ribosyl)imidazole-4-carboxamide [RHEA:15469]
Step 5 of 9: imidazole glycerol-phosphate synthase (EC 4.3.2.10). Genes: hisF (Ga0061068_101177, A0A0K6IPF8)
  5-[(5-phospho-1-deoxy-D-ribulos-1-ylimino)methylamino]-1-(5-phospho-beta-D-ribosyl)imidazole-4-carboxamide + L-glutamine = D-erythro-1-(imidazol-4-yl)glycerol 3-phosphate + 5-amino-1-(5-phospho-beta-D-ribosyl)imidazole-4-carboxamide + L-glutamate + H(+) [RHEA:24793]
Step 5 of 9: imidazole glycerol-phosphate synthase (EC 4.3.2.10); glutaminase (EC 3.5.1.2). Genes: hisH (Ga0061068_101175, A0A0K6IPI3)
  5-[(5-phospho-1-deoxy-D-ribulos-1-ylimino)methylamino]-1-(5-phospho-beta-D-ribosyl)imidazole-4-carboxamide + L-glutamine = D-erythro-1-(imidazol-4-yl)glycerol 3-phosphate + 5-amino-1-(5-phospho-beta-D-ribosyl)imidazole-4-carboxamide + L-glutamate + H(+) [RHEA:24793]
  L-glutamine + H2O = L-glutamate + NH4(+) [RHEA:15889]
Step 6 of 9: imidazoleglycerol-phosphate dehydratase (EC 4.2.1.19). Genes: hisB (Ga0061068_101174, A0A0K6IPF2)
  D-erythro-1-(imidazol-4-yl)glycerol 3-phosphate = 3-(imidazol-4-yl)-2-oxopropyl phosphate + H2O [RHEA:11040]
Step 7 of 9: histidinol-phosphate transaminase (EC 2.6.1.9). Genes: hisC (Ga0061068_101173, A0A0K6IPI5), hisC (Ga0061068_11320, A0A0K6IXM7)
  L-histidinol phosphate + 2-oxoglutarate = 3-(imidazol-4-yl)-2-oxopropyl phosphate + L-glutamate [RHEA:23744]
Step 9 of 9: histidinol dehydrogenase (EC 1.1.1.23). Genes: hisD (Ga0061068_101170, A0A0K6IPH8)
  L-histidinol + 2 NAD(+) + H2O = L-histidine + 2 NADH + 3 H(+) [RHEA:20641]

Not placed at a step:
Other members. Genes: hisZ (Ga0061068_1204, A0A0K6IY89)

Pathway: L-histidine biosynthesis (amino-acid biosynthesis) in Tepidiphilus thermophilus.
